# RNA biosynthesis > RNA polymerase II-dependent transcription > miRNA biogenesis > DAWDLE pri-miRNA-DCL1 association factor

Organism: Galdieria sulphuraria
Source: MapMan bin assignment (Mercator4 X4, Ensembl Plants 39)

Genes assigned to this bin (1):
- Gasu_32070 (Smad nuclear interacting protein 1)

Identifier: 15.3.9.3
Parent bin: RNA biosynthesis > RNA polymerase II-dependent transcription > miRNA biogenesis
